Organism: Dietzia lutea. Proteins placed by automatic annotation (unreviewed entries).

Sub-pathway: 2-hydroxy-3-oxobutyl phosphate from D-ribulose 5-phosphate
Step 1 of 1: 3,4-dihydroxy-2-butanone-4-phosphate synthase (EC 4.1.99.12); GTP cyclohydrolase II (EC 3.5.4.25). Genes: ribBA (A6035_08150, A0A2S1R779)
  D-ribulose 5-phosphate = (2S)-2-hydroxy-3-oxobutyl phosphate + formate + H(+) [RHEA:18457]
  GTP + 4 H2O = 2,5-diamino-6-hydroxy-4-(5-phosphoribosylamino)-pyrimidine + formate + 2 phosphate + 3 H(+) [RHEA:23704]

Sub-pathway: 5-amino-6-(D-ribitylamino)uracil from GTP
Step 2 of 4: diaminohydroxyphosphoribosylaminopyrimidine deaminase (EC 3.5.4.26); 5-amino-6-(5-phosphoribosylamino)uracil reductase (EC 1.1.1.193). Genes: A6035_08160 (A0A2S1RC59)
  2,5-diamino-6-hydroxy-4-(5-phosphoribosylamino)-pyrimidine + H2O + H(+) = 5-amino-6-(5-phospho-D-ribosylamino)uracil + NH4(+) [RHEA:21868]
  5-amino-6-(5-phospho-D-ribitylamino)uracil + NADP(+) = 5-amino-6-(5-phospho-D-ribosylamino)uracil + NADPH + H(+) [RHEA:17845]

Sub-pathway: riboflavin from 2-hydroxy-3-oxobutyl phosphate and 5-amino-6-(D-ribitylamino)uracil
Step 1 of 2: 6,7-dimethyl-8-ribityllumazine synthase (EC 2.5.1.78). Genes: ribH (A6035_08145, A0A2S1R794)
  (2S)-2-hydroxy-3-oxobutyl phosphate + 5-amino-6-(D-ribitylamino)uracil = 6,7-dimethyl-8-(1-D-ribityl)lumazine + phosphate + 2 H2O + H(+) [RHEA:26152]

Pathway: riboflavin biosynthesis (cofactor biosynthesis) in Dietzia lutea.
